Organism: Manihot esculenta
Source: MapMan bin assignment (MapMan store resource 540)

Fatty acid (209):
LOC110626758, LOC110624840, LOC110610012, LOC110618209, LOC110607158, LOC110611781, LOC110604006, LOC110610049, LOC110630510, LOC110613868, LOC110629152, LOC110628343, LOC110607110, manes.s047300, manes.s017400, LOC110625772, manes.s080800, LOC110601029, LOC110629105, LOC110621802, LOC110602102, LOC110599864, LOC110622637, LOC110601666, LOC110605522,
manes.02g219000, LOC110601710, LOC110618737, LOC110622282, LOC110611736, LOC110601667, LOC110620603, LOC110615649, LOC110611815, LOC110600026, LOC110627881, LOC110601345, LOC110628313, LOC110613833, LOC110613680, LOC110630372, LOC110622885, LOC110601852, LOC110602857, LOC110621710, LOC110623443, LOC110620709, LOC110610626, LOC110624461, LOC110610289,
manes.04g050900, LOC110630307, LOC110604715, LOC110614577, LOC110612872, LOC110629767, LOC110614570, LOC110624009, LOC110608585, LOC110629021, LOC122721204, LOC110617554, LOC110600945, LOC110608933, LOC110629025, LOC110609377, LOC110630332, LOC110611131, LOC110618001, LOC110628488, LOC110615708, LOC110613842, LOC110609582, LOC110624081, LOC110599980,
LOC110627215, manes.08g129500, LOC110620102, LOC110606257, LOC110600607, LOC110609438, LOC110629042, LOC110610811, LOC110602385, LOC110600764, LOC110611476, LOC110612281, LOC110617171, LOC110618459, LOC110602582, LOC110628026, LOC110607144, LOC110616692, LOC110625745, LOC110627270, LOC110599973, LOC110628500, LOC110602122, LOC110615211, manes.s009400,
LOC110605751, LOC110600842, LOC110616328, LOC110599828, LOC110606044, LOC110616945, LOC110600067, LOC110613519, LOC110628656, LOC110601498, LOC110622513, LOC110630375, LOC110615569, LOC110629776, LOC110614353, manes.13g015500, LOC110622959, LOC110618680, LOC110626057, LOC110611729, manes.18g044000, LOC110619369, LOC110620795, LOC110602440, LOC110603024,
LOC110611443, LOC110627022, LOC110608931, accD, manes.s061500, LOC110620789, LOC110630830, LOC110630015, LOC110627854, LOC110624506, LOC110622237, LOC110627505, LOC110612451, LOC110626940, LOC110619524, LOC110629092, LOC110626756, LOC110623529, LOC110605154, LOC110617520, LOC110622169, LOC110611094, manes.s009300, LOC110603870, LOC110602690,
LOC110612217, LOC110613650, LOC110605321, LOC110602170, LOC110622862, LOC110611918, LOC110619516, LOC110627474, LOC110617587, LOC110625129, LOC110611869, LOC110628684, LOC110611409, LOC110614776, LOC110604121, manes.08g161300, LOC110614057, LOC110612082, LOC110627370, LOC110616085, LOC110623091, LOC110618870, LOC110628699, LOC110619378, LOC110602477,
LOC110626755, LOC110609079, LOC110603692, LOC110616095, LOC110602597, LOC110610935, LOC110630345, LOC110630047, LOC110621130, LOC110611803, manes.02g007700, LOC110601730, LOC110613276, LOC110608557, manes.17g101800, LOC110614118, LOC110625673, LOC110604027, LOC110619371, LOC110627401, LOC110600334, LOC110627502, LOC110613368, LOC110628890, LOC110614929,
LOC110603083, LOC110620027, LOC110624941, LOC110621720, LOC110601652, LOC110608245, LOC110630445, LOC110611464, LOC110627404

Glycerolipid (193):
LOC110599642 LOC110600004 LOC110600073 LOC110600109 LOC110600349 LOC110600942 LOC110601477 LOC110601893 LOC110601899 LOC110601960 LOC110602026 LOC110602110 LOC110602476 LOC110602877 LOC110603050 LOC110603149 LOC110603347 LOC110603448 LOC110603689 LOC110603913 LOC110604100 LOC110604144 LOC110604169 LOC110604173 LOC110605034
LOC110605235 LOC110605332 LOC110605413 LOC110605599 LOC110605763 LOC110606362 LOC110606428 LOC110606694 LOC110606841 LOC110606918 LOC110606999 LOC110607115 LOC110608492 LOC110608564 LOC110608642 LOC110608729 LOC110608958 LOC110609181 LOC110609380 LOC110609409 LOC110609666 LOC110609740 LOC110609921 LOC110609945 LOC110610177
LOC110610298 LOC110610708 LOC110610730 LOC110610739 LOC110611093 LOC110611102 LOC110611359 LOC110611552 LOC110611767 LOC110611953 LOC110611984 LOC110612058 LOC110612221 LOC110612628 LOC110612701 LOC110613126 LOC110613151 LOC110613312 LOC110613370 LOC110613385 LOC110613532 LOC110613745 LOC110613749 LOC110613989 LOC110614192
LOC110614392 LOC110614480 LOC110614552 LOC110614825 LOC110614936 LOC110615000 LOC110615116 LOC110615322 LOC110615375 LOC110615643 LOC110615757 LOC110615879 LOC110616089 LOC110616136 LOC110616178 LOC110616212 LOC110616449 LOC110616610 LOC110616930 LOC110617268 LOC110617370 LOC110617683 LOC110617719 LOC110617728 LOC110617803
LOC110617991 LOC110618027 LOC110618239 LOC110618490 LOC110618853 LOC110619174 LOC110619285 LOC110619288 LOC110619323 LOC110619607 LOC110619661 LOC110619682 LOC110619699 LOC110620374 LOC110620843 LOC110620881 LOC110621013 LOC110621092 LOC110621100 LOC110621133 LOC110621398 LOC110621512 LOC110621924 LOC110622097 LOC110622350
LOC110622529 LOC110622949 LOC110622983 LOC110623018 LOC110623278 LOC110623432 LOC110624063 LOC110624118 LOC110624651 LOC110624663 LOC110624807 LOC110624825 LOC110625105 LOC110625658 LOC110625659 LOC110625734 LOC110625978 LOC110626114 LOC110626135 LOC110626323 LOC110626329 LOC110626369 LOC110626426 LOC110626545 LOC110626552
LOC110626764 LOC110626776 LOC110627183 LOC110627350 LOC110627520 LOC110627521 LOC110627937 LOC110628200 LOC110628322 LOC110628829 LOC110628884 LOC110628894 LOC110628929 LOC110629065 LOC110629162 LOC110629179 LOC110629253 LOC110629340 LOC110629392 LOC110629772 LOC110630394 LOC110630538 LOC110630685 LOC110630708 LOC110630720
LOC110630804 LOC110631070 LOC110631089 LOC110631190 LOC110631244 LOC122722196 manes.01g274400 manes.03g070500 manes.05g053200 manes.05g171300 manes.06g165400 manes.12g068800 manes.17g016800 manes.18g090500 manes.18g118100 manes.s009500 manes.s009600 manes.s019000

Galactolipid and sulfolipid biosynthesis (13):
LOC110604125, LOC110615686, LOC110620809, LOC110615244, LOC110606473, LOC110610278, LOC110624904, LOC110622796, LOC110600030, LOC110615243, LOC110623487, LOC110602155, LOC110611819

Sphingolipid (58):
- LOC110615554 (delta(8)-fatty-acid desaturase 2)
- LOC110600781 (alkaline ceramidase)
- LOC110602629 (ORM1-like protein 2)
- manes.13g154900
- LOC110620029
- LOC110608482 (very-long-chain aldehyde decarbonylase GL1-9)
- LOC110630780 (dihydroceramide fatty acyl 2-hydroxylase FAH1)
- LOC110615785 (ceramide synthase 1 LOH3)
- LOC110628203 (long chain base biosynthesis protein 1)
- LOC110605064 (probable hexosyltransferase MUCI70)
- LOC110625482 (sphingoid long-chain bases kinase 1)
- LOC110610254 (alkaline ceramidase)
- LOC110605395 (sphingolipid delta(4)-desaturase DES1-like)
- LOC110612354 (glycolipid transfer protein 1)
- LOC110617256 (glycosylinositol phosphorylceramide mannosyl transferase 1)
- LOC110624866 (glucosamine inositolphosphorylceramide transferase 1)
- LOC110609247 (neutral ceramidase 1)
- LOC110620073 (inositol phosphorylceramide glucuronosyltransferase 1)
- LOC110620626 (delta(8)-fatty-acid desaturase 1)
- LOC110615099 (neutral ceramidase 2)
- LOC110624444 (ceramide synthase LOH2)
- LOC110608605 (phosphatidylinositol:ceramide inositolphosphotransferase 1)
- LOC110609173 (glycolipid transfer protein 3)
- LOC110621183 (phosphatidylinositol:ceramide inositolphosphotransferase 1)
- LOC110619716 (glycosylinositol phosphorylceramide mannosyl transferase 1)
- LOC110628453 (sphingosine-1-phosphate lyase)
- LOC110616761 (dihydroceramide fatty acyl 2-hydroxylase FAH1)
- LOC110603710 (uncharacterized LOC110603710)
- LOC110622848
- LOC110614140 (long chain base biosynthesis protein 2a)
- LOC110599639 (long chain base biosynthesis protein 2a)
- LOC110604172 (sphingosine kinase 1)
- LOC110617466 (neutral ceramidase 1)
- LOC110603435 (sphingolipid delta(4)-desaturase DES1-like)
- LOC110622190 (phosphatidylinositol:ceramide inositolphosphotransferase 1)
- LOC110616788 (ceramide kinase)
- LOC110610432 (uncharacterized LOC110610432)
- LOC110618039 (ASC1-like protein)
- LOC110624946 (glycosylinositol phosphorylceramide mannosyl transferase 1)
- LOC110604075 (acyl-lipid (9-3)-desaturase)
- LOC110600710 (probable hexosyltransferase MUCI70)
- LOC110599974 (ACD11 homolog protein)
- LOC110611022 (sphingoid long-chain bases kinase 2, mitochondrial)
- LOC110619713 (ceramide synthase LOH2)
- LOC110604036 (sphinganine C4-monooxygenase 1)
- LOC110616937 (ACD11 homolog protein)
- LOC110624925 (non-lysosomal glucosylceramidase)
- LOC110601464 (glycolipid transfer protein 1)
- LOC110617109 (long chain base biosynthesis protein 2a)
- LOC110614328 (ORM1-like protein 2)
- LOC110621145 (3-dehydrosphinganine reductase TSC10A)
- LOC110605868 (very-long-chain aldehyde decarbonylase GL1-9)
- LOC110616289 (sphinganine C4-monooxygenase 1)
- LOC110617529 (glucosamine inositolphosphorylceramide transferase 1)
- LOC110614569 (uncharacterized LOC110614569)
- LOC110630711 (accelerated cell death 11)
- LOC110610280 (acyl-lipid (9-3)-desaturase)
- LOC110616287 (ORM1-like protein 3)

Phytosterol (46):
LOC110621340, LOC110616206, LOC110622094, manes.09g188800, LOC110613045, LOC110613475, LOC122722549, LOC110607085, LOC110618568, manes.18g052300, LOC110628539, LOC110621253, LOC110623359, LOC110631103, LOC110611639, manes.03g134900, LOC110621258, LOC110629923, LOC110606716, LOC110621907, LOC110627430, LOC122723943, LOC110617245, LOC110615919, LOC110603980,
manes.09g188700, LOC110624482, LOC110625967, LOC110611449, LOC110604012, LOC110625109, LOC110628514, LOC110605821, LOC110611640, LOC110611641, LOC110625235, LOC110600473, LOC110606641, LOC110609904, LOC110618940, LOC110604160, LOC110631355, LOC110630409, LOC110620358, LOC110619585, LOC110623913

Biosynthesis (5):
LOC110600969, LOC110620224, LOC110630881, manes.14g110500, manes.15g070400

Trafficking (38):
LOC110599634, LOC110601305, LOC110602938, LOC110603761, LOC110604058, LOC110605237, LOC110605372, LOC110605441, LOC110605941, LOC110609049, LOC110609617, LOC110610030, LOC110611266, LOC110611874, LOC110613413, LOC110613584, LOC110615209, LOC110616164, LOC110619996, LOC110620239, LOC110621131, LOC110621345, LOC110622945, LOC110622987, LOC110623016,
LOC110623036, LOC110623425, LOC110624160, LOC110624732, LOC110624802, LOC110625859, LOC110625963, LOC110629074, LOC110629494, LOC110629684, manes.07g048700, manes.18g043900, manes.18g076900

Droplet-associated activities (34):
- LOC110604199 (oleosin Ara h 15.0101)
- LOC110630020 (REF/SRPP-like protein At1g67360)
- LOC110616487 (oleosin H2)
- LOC110631383 (oleosin 1)
- LOC110617034 (11-beta-hydroxysteroid dehydrogenase-like 4A)
- LOC110617039 (11-beta-hydroxysteroid dehydrogenase A)
- LOC110611358 (seipin-2)
- LOC110600853 (oleosin Ara h 10.0102)
- LOC110619309 (oleosin G)
- LOC110617032 (11-beta-hydroxysteroid dehydrogenase A)
- LOC110604697 (probable peroxygenase 4)
- LOC110604698 (probable peroxygenase 4)
- LOC110627352 (seipin-1)
- LOC110622006 (REF/SRPP-like protein At3g05500)
- LOC110605632 (probable peroxygenase 4)
- LOC110604701 (oil body-associated protein 2A)
- LOC110609887 (uncharacterized LOC110609887)
- LOC110610765 (peroxygenase)
- LOC110602621 (oil body-associated protein 2C)
- LOC110605565 (probable peroxygenase 5)
- LOC110618219 (oleosin 1)
- LOC110604180 (seipin-2)
- LOC110605769 (11-beta-hydroxysteroid dehydrogenase B)
- LOC110601778 (probable peroxygenase 4)
- LOC110628273 (REF/SRPP-like protein At1g67360)
- LOC110616166 (oleosin)
- LOC110604539 (oleosin 18.2 kDa)
- LOC110605633 (probable peroxygenase 4)
- LOC110620257 (uncharacterized LOC110620257)
- LOC110614284 (oil body-associated protein 1A)
- LOC110616041 (stress-related protein)
- LOC110621327 (REF/SRPP-like protein At3g05500)
- manes.17g082900
- LOC110617033 (11-beta-hydroxysteroid dehydrogenase-like 4A)

MapMan bin: Lipid metabolism
Identifier: 5
Child terms with annotated genes: Lipid metabolism > fatty acid metabolism (209); Lipid metabolism > glycerolipid metabolism (193); Lipid metabolism > galactolipid and sulfolipid biosynthesis (13); Lipid metabolism > sphingolipid metabolism (58); Lipid metabolism > phytosterol metabolism (46); Lipid metabolism > lipid-A biosynthesis (5); Lipid metabolism > lipid trafficking (38); Lipid metabolism > lipid droplet-associated activities (34)
